Pathway: Taurine and hypotaurine metabolism - Propionimicrobium sp. PCR01-08-3
KEGG pathway prop00430
Organism: Propionimicrobium sp. PCR01-08-3 (Prokaryotes > Bacteria > Actinomycetota > Propionimicrobium)
Projected from a reference pathway through KEGG orthologs, so not all of it need apply to this organism.
Class: Metabolism > Metabolism of other amino acids

[Phosphate acetyltransferase-acetate kinase pathway, acetyl-CoA => acetate (module M00579, complete in this genome)]
1) Acetyl-CoA <=> Acetyl phosphate. Acetyl-CoA + Orthophosphate <=> CoA + Acetyl phosphate (R00230, EC 2.3.1.8). Catalysed by phosphate acetyltransferase: pta (QQ658_11490), pta (QQ658_14310); putative phosphotransacetylase: pduL (QQ658_06775).
2) Acetyl phosphate <=> Acetate. ATP + Acetate <=> ADP + Acetyl phosphate (R00315, EC 2.7.2.1). Catalysed by acetate kinase: QQ658_14285.

[Further reactions]
- L-Cysteate => Taurine. L-Cysteate <=> Taurine + CO2 (R01682, EC 4.1.1.15). Catalysed by glutamate decarboxylase: QQ658_02650.
- L-Glutamate => 2-Oxoglutarate. L-Glutamate + NAD+ + H2O <=> 2-Oxoglutarate + Ammonia + NADH + H+ (R00243, EC 1.4.1.2). Catalysed by glutamate dehydrogenase: QQ658_05315.
- Taurine => 5-L-Glutamyl-taurine. (5-L-Glutamyl)-peptide + Taurine <=> Peptide + 5-L-Glutamyl-taurine (R01687, EC 2.3.2.2). Catalysed by gamma-glutamyltranspeptidase / glutathione hydrolase: QQ658_03195.
- L-Alanine <=> Pyruvate. L-Alanine + NAD+ + H2O <=> Pyruvate + Ammonia + NADH + H+ (R00396, EC 1.4.1.1). Catalysed by alanine dehydrogenase: ald (QQ658_14570), ald (QQ658_14815).
- 3-Sulfino-L-alanine => Hypotaurine. 3-Sulfino-L-alanine <=> Hypotaurine + CO2 (R02466, EC 4.1.1.15). Catalysed by glutamate decarboxylase: QQ658_02650.

[Compounds on the reference map, across all species]
Pyruvate; Acetyl-CoA; L-Glutamate; 2-Oxoglutarate; Acetate; L-Alanine; Acetaldehyde; Sulfite; L-Cysteine; Acetyl phosphate; Taurine; L-Cysteate; Hypotaurine; Sulfoacetaldehyde; 3-Sulfino-L-alanine; Cysteamine; Taurocyamine; N-Phosphotaurocyamine; Taurocholate; 2-Hydroxyethanesulfonate; 5-L-Glutamyl-taurine; Aminoacetaldehyde; Sulfoacetate; Sulfoacetyl-CoA

[Modules complete in this genome]
- Phosphate acetyltransferase-acetate kinase pathway, acetyl-CoA => acetate (M00579)

[Related pathways]
- Cysteine and methionine metabolism; Cyanoamino acid metabolism; Glutathione metabolism; Pyruvate metabolism; Sulfur metabolism
